very long chain fatty acid biosynthesis I

Organism: Chromochloris zofingiensis
Source: CzofingiensisCyc enzyme list, placed on PMN pathways by enzyme name (computationally predicted pathway/genome database)

Identifier: PWY-5080
Synonyms: VLCFAs biosynthesis I; VLCFAs biosynthesis
Pathway class: Fatty Acid Biosynthesis
Evidence in the reference record: computational

Summary (from the reference record of this pathway):
A significant amount of the fatty acids synthesized in animals by the cytosolic enzyme complex fatty acid synthase (FAS) or taken up by the diet are further elongated into very long chain fatty acids (VLCFAs), which are at least 22 carbons in length. VLCFAs are also important in plants, where they are the main constituents of hydrophobic polymers (such as cuticular waxes, seed oils and membrane sphigolipids) that prevent dessication at the leaf surface and provide stability to pollen grains [PMID 15277688]. VLCFAs are synthesized in the endoplasmic reticulum by sequential addition of C2 moieties from malonyl-CoA to preformed C18 acyl groups derived from the de novo fatty acid biosynthesis pathway. Each elongation cycle is composed of 4 reactions, similar to that of de novo fatty acid biosynthesis, condensation of a long-chain acyl-CoA and malonyl-CoA to form a 3-oxoacyl-CoA, reduction to a 3-hydroxyacyl-CoA, dehydration to a trans-2,3-dehydroacyl-CoA, and a final reduction to yield a chain-elongated fatty acyl-CoA [PMID 16564093]. Unlike in de novo fatty acid biosynthesis, malonyl-CoA rather than a malonyl-[acp] is used in the condensing reaction. The elongation cycle is catalyzed by a membrane-bound enzyme complex, the elongase [PMID 10907783], which is composed of four enzymes, 3-ketoacyl-CoA synthase or condensing enzyme [PMID 11341960], 3-ketoacyl-CoA reductase, 3-hydroxyacyl-CoA dehydratase and enoyl-CoA reductase [PMID 15829606]. Substrate and tissue specificity of VLCFAs elongation is determined by the condensing enzyme, which catalyzes the rate-limiting reaction. Both saturated and unsaturated fatty acids are elongated via this pathway. Both NADPH and NADH were shown used as the effective reducing power in the two reduction steps, however in many reported cases NADPH is the 'preferred' reductant (reviewed in [PMID 8190743] and [PMID 16564093]).

Reaction steps:
1. a very-long-chain 2,3,4-saturated fatty acyl CoA + malonyl-CoA => a very-long-chain 3-oxoacyl-CoA + CO2 + coenzyme A (EC 2.3.1.199; RXN-7697)
   enzyme: very-long-chain 3-ketoacyl-CoA synthase, encoded by Cz11g13060, Cz03g04040, Cz14g16140, Cz14g16150, Cz03g04160, Cz10g12190, Cz01g19090, Cz17g10060, Cz17g12050, Cz10g26200, Cz19g03050, Cz13g05070, Cz18g09190, Cz18g09230, Cz13g05060, Cz13g06210, Cz13g05050, Cz06g36280, Cz05g07110, Cz12g02100, Cz12g02090, Cz11g01190
2. a very-long-chain 3-oxoacyl-CoA + NADPH + H+ => a very-long-chain (3R)-3-hydroxyacyl-CoA + NADP+ (EC 1.1.1.330; RXN-7698)
   enzyme: very-long-chain 3-oxoacyl-CoA reductase, encoded by Cz11g27250, Cz04g30040, Cz04g17270, Cz13g03170, Cz13g03160
3. a very-long-chain (3R)-3-hydroxyacyl-CoA => a very-long-chain (2E)-2-enoyl-CoA + H2O (EC 4.2.1.134; RXN-11750)
   enzyme: very-long-chain 3-hydroxyacyl-CoA dehydratase, encoded by Cz10g07260, Cz08g31170
4. a very-long-chain (2E)-2-enoyl-CoA + NADPH + H+ => a very-long-chain 2,3,4-saturated fatty acyl CoA + NADP+ (EC 1.3.1.93; RXN-7711)
   enzyme: very-long-chain enoyl-CoA reductase, encoded by Cz06g30070

Genes (30): Cz11g13060, Cz03g04040, Cz14g16140, Cz14g16150, Cz03g04160, Cz10g12190, Cz01g19090, Cz17g10060, Cz17g12050, Cz10g26200, Cz19g03050, Cz13g05070, Cz18g09190, Cz18g09230, Cz13g05060, Cz13g06210, Cz13g05050, Cz06g36280, Cz05g07110, Cz12g02100, Cz12g02090, Cz11g01190, Cz11g27250, Cz04g30040, Cz04g17270, Cz13g03170, Cz13g03160, Cz10g07260, Cz08g31170, Cz06g30070
